EMBL GEMs Shewanella denitrificans OS217: Murein Biosynthesis
Organism: Shewanella denitrificans OS217
12 reactions and 8 genes.
The model file names no subsystems; reactions are grouped by the subsystem or pathway that their identifiers have in BiGG, VMH, KEGG or MetaCyc, so a group may be only a fragment of its pathway.

- H2O + Two linked disacharide pentapeptide and tripeptide murein units (uncrosslinked, middle of chain) -> D-Alanine + Two linked disacharide tetrapeptide and tripeptide murein units (uncrosslinked, middle of chain) in the periplasm. Murein D,D-carboxypeptidase (murein5p3p) (periplasm) (EC 3.4.16.4), encoded by WP_011496219.1 or WP_041405672.1.
- 2 Undecaprenyl-diphospho-N-acetylmuramoyl-(N-acetylglucosamine)-L-ala-D-glu-meso-2,6-diaminopimeloyl-D-ala-D-ala [cytosol] -> 2 H+ [cytosol] + 2 Undecaprenyl diphosphate [cytosol] + Two linked disacharide pentapeptide murein units (uncrosslinked, middle of chain) [periplasm]. Murein polymerizing transglycosylase, encoded by WP_011495603.1 or WP_011497585.1 or WP_041405627.1 or (WP_011497154.1 and WP_011497585.1) or (WP_011497154.1 and WP_041405627.1).
- Two linked disacharide pentapeptide murein units (uncrosslinked, middle of chain) -> D-Alanine + Two disacharide linked murein units, pentapeptide crosslinked tetrapeptide (A2pm->D-ala) (middle of chain) in the periplasm. Murein crosslinking transpeptidase 1A:(A2pm->D-ala) (periplasm), encoded by WP_011494811.1 or WP_011495308.1 or WP_011497585.1 or WP_041405627.1.
- H2O + Two disacharide linked murein units, pentapeptide crosslinked tetrapeptide (A2pm->D-ala) (middle of chain) -> D-Alanine + Two disacharide linked murein units, tetrapeptide corsslinked tetrapeptide (A2pm->D-ala) (middle of chain) in the periplasm. Murein D,D-carboxypeptidase (murein5px4p) (periplasm) (EC 3.4.16.4), encoded by WP_011496219.1 or WP_041405672.1.
- H2O + Two disacharide linked murein units, pentapeptide crosslinked tetrapeptide (A2pm->D-ala) (middle of chain) -> D-Alanyl-D-alanine + Two disacharide linked murein units, tripeptide crosslinked tetrapeptide (A2pm->D-ala) (middle of chain) in the periplasm. Murein L,D-carboxypeptidase (murein5px4p) (periplasm) (EC 3.4.17.13), no gene assigned.
- Two linked disacharide pentapeptide murein units (uncrosslinked, middle of chain) -> D-Alanyl-D-alanine + Two disacharide linked murein units, pentapeptide corsslinked tripeptide (A2pm->A2pm) (middle of chain) in the periplasm. Murein crosslinking transpeptidase 1B:(A2pm->A2pm) (periplasm), encoded by WP_011497585.1 or WP_041405627.1.
- H2O + Two disacharide linked murein units, pentapeptide corsslinked tripeptide (A2pm->A2pm) (middle of chain) -> D-Alanyl-D-alanine + Two disacharide linked murein units, tripeptide crosslinked tripeptide (A2pm->A2pm) (middle of chain) in the periplasm. Murein L,D-carboxypeptidase (murein5px3p) (periplasm) (EC 3.4.17.13), no gene assigned.
- H2O + Two linked disacharide pentapeptide murein units (uncrosslinked, middle of chain) -> D-Alanine + Two linked disacharide pentapeptide and tetrapeptide murein units (uncrosslinked, middle of chain) in the periplasm. Murein D,D-carboxypeptidase (murein5p5p) (periplasm) (EC 3.4.16.4), encoded by WP_011496219.1 or WP_041405672.1.
- H2O + Two linked disacharide pentapeptide and tetrapeptide murein units (uncrosslinked, middle of chain) -> D-Alanine + Two linked disacharide tetrapeptide murein units (uncrosslinked, middle of chain) in the periplasm. Murein D,D-carboxypeptidase (murein5p4p) (periplasm) (EC 3.4.16.4), encoded by WP_011496219.1 or WP_041405672.1.
- Undecaprenyl-diphospho-N-acetylmuramoyl-(N-acetylglucosamine)-L-ala-D-glu-meso-2,6-diaminopimeloyl-D-ala-D-ala [cytosol] + Two linked disacharide pentapeptide murein units (uncrosslinked, middle of chain) [periplasm] -> H+ [cytosol] + Undecaprenyl diphosphate [cytosol] + Three linked disacharide pentapeptide murein units (uncrosslinked, middle of chain) [periplasm]. Murein polymerizing transglycosylase 2 (three linked units), encoded by WP_011495603.1 or WP_011497585.1 or WP_041405627.1 or (WP_011497154.1 and WP_011497585.1) or (WP_011497154.1 and WP_041405627.1).
- Three linked disacharide pentapeptide murein units (uncrosslinked, middle of chain) -> 2 D-Alanine + Three disacharide linked murein units (pentapeptide crosslinked tetrapeptide (A2pm->D-ala) tetrapeptide corsslinked tetrapeptide (A2pm->D-ala)) (middle of chain) in the periplasm. Murein crosslinking transpeptidase 1A:(A2pm->D-ala) (periplasm), encoded by WP_011494811.1 or WP_011495308.1 or WP_011497585.1 or WP_041405627.1.
- H2O + Three disacharide linked murein units (pentapeptide crosslinked tetrapeptide (A2pm->D-ala) tetrapeptide corsslinked tetrapeptide (A2pm->D-ala)) (middle of chain) -> D-Alanine + Three disacharide linked murein units (tetrapeptide crosslinked tetrapeptide (A2pm->D-ala) & tetrapeptide corsslinked tetrapeptide (A2pm->D-ala)) (middle of chain) in the periplasm. Murein D,D-carboxypeptidase (murein5px4px4p) (periplasm) (EC 3.4.16.4), encoded by WP_011496219.1 or WP_041405672.1.

Genes: WP_011494811.1, WP_011495308.1, WP_011497585.1, WP_041405627.1, WP_011496219.1, WP_041405672.1, WP_011495603.1, WP_011497154.1